Valine, leucine and isoleucine degradation in Desulfurispora thermophila DSM 16022
Subsystem of EMBL GEMs Desulfurispora thermophila DSM 16022, a genome-scale metabolic model of Desulfurispora thermophila DSM 16022. It holds 4 reactions and 5 genes.
The model file names no subsystems; reactions are grouped by the subsystem or pathway that their identifiers have in BiGG, VMH, KEGG or MetaCyc, so a group may be only a fragment of its pathway.

1. 3-hydroxyacyl-CoA dehydratase (3-hydroxyisobutyryl-CoA) (mitochondria), EC 4.2.1.17
   H2O + 2-Methylprop-2-enoyl-CoA → (S)-3-Hydroxyisobutyryl-CoA  (cytosol)

2. 2 Methylprop 2 enoyl CoA  2 Methylbut 2 enoyl CoA, EC 4.2.1.17
   H2O + Trans-2-Methylbut-2-enoyl-CoA ⇌ (S)-3-Hydroxy-2-methylbutyryl-CoA  (cytosol)
   Genes: WP_018085251.1 or WP_018086804.1

3. 3 hydroxyacyl CoA dehydrogenase  2 Methylacetoacetyl CoA, EC 1.1.1.35
   NAD+ + (S)-3-Hydroxy-2-methylbutyryl-CoA ⇌ H+ + NADH + 2-Methyl-3-acetoacetyl-CoA  (cytosol)
   Genes: WP_018084507.1

4. 2-Methylacetyl-CoA thiolase, EC 2.3.1.9
   CoA + 2-Methyl-3-acetoacetyl-CoA → Acetyl-CoA + Propanoyl-CoA  (cytosol)
   Genes: WP_018084506.1 or WP_026176753.1